RNA processing > organelle machinery > RNA modification > C-to-U RNA editing > PPR-type RNA editing factor activities > RNA editing factor (OTP81)
Salvia bowleyana, MapMan bin assignment (PLAZA 5.0)

Identifier: 16.11.3.3.4.48
Parent bin: RNA processing > organelle machinery > RNA modification > C-to-U RNA editing > PPR-type RNA editing factor activities

Genes assigned to this bin (2):
- SalBow4G1839
- SalBow4G2061
